One subsystem of EMBL GEMs Devosia limi DSM 17137, a genome-scale metabolic model of Devosia limi DSM 17137: 13 reactions and 19 genes.
The model file names no subsystems; reactions are grouped by the subsystem or pathway that their identifiers have in BiGG, VMH, KEGG or MetaCyc, so a group may be only a fragment of its pathway.

1. Aspartate kinase, EC 2.7.2.4
   L-Aspartate + ATP <=> 4-Phospho-L-aspartate + ADP  (cytosol)
   Genes: WP_046135715.1 or WP_082093819.1

2. Aspartate-semialdehyde dehydrogenase, EC 1.2.1.11
   L-Aspartate 4-semialdehyde + NADP+ + Phosphate <=> 4-Phospho-L-aspartate + H+ + NADPH  (cytosol)
   Genes: WP_046133920.1

3. L-allo-threonine dehydrogenase, EC 1.1.1.381
   L-Allo-threonine + NADP+ <=> L-2-Amino-3-oxobutanoate + H+ + NADPH  (cytosol)
   Genes: WP_046133510.1

4. Homoserine dehydrogenase (NADPH), EC 1.1.1.3
   L-Homoserine + NADP+ <=> L-Aspartate 4-semialdehyde + H+ + NADPH  (cytosol)
   Genes: WP_082093769.1

5. Dihydrodipicolinate synthase
   L-Aspartate 4-semialdehyde + Pyruvate => 2,3-Dihydrodipicolinate + H+ + 2 H2O  (cytosol)
   Genes: WP_046133837.1 or WP_046134077.1 or WP_046134405.1 or WP_046136390.1 or WP_046136585.1

6. Dihydrodipicolinate reductase (NADPH), EC 1.3.1.26
   2,3-Dihydrodipicolinate + H+ + NADPH => NADP+ + 2,3,4,5-Tetrahydrodipicolinate  (cytosol)
   Genes: WP_046136586.1 or WP_046137221.1

7. Tetrahydrodipicolinate succinylase, EC 2.3.1.117
   H2O + Succinyl-CoA + 2,3,4,5-Tetrahydrodipicolinate => CoA + N-Succinyl-2-L-amino-6-oxoheptanedioate  (cytosol)
   Genes: WP_046136909.1

8. Succinyldiaminopimelate transaminase, EC 2.6.1.17
   2-Oxoglutarate + N-Succinyl-LL-2,6-diaminoheptanedioate <=> L-Glutamate + N-Succinyl-2-L-amino-6-oxoheptanedioate  (cytosol)
   Genes: WP_046136879.1

9. Homoserine kinase, EC 2.7.1.39
   ATP + L-Homoserine => ADP + H+ + O-Phospho-L-homoserine  (cytosol)

10. Threonine synthase, EC 4.2.3.1
   H2O + O-Phospho-L-homoserine => Phosphate + L-Threonine  (cytosol)
   Genes: WP_046135516.1

11. Succinyl-diaminopimelate desuccinylase, EC 3.5.1.18
   H2O + N-Succinyl-LL-2,6-diaminoheptanedioate => LL-2,6-Diaminoheptanedioate + Succinate  (cytosol)
   Genes: WP_046133496.1 or WP_082093977.1

12. Diaminopimelate epimerase, EC 5.1.1.7
   LL-2,6-Diaminoheptanedioate <=> Meso-2,6-Diaminoheptanedioate  (cytosol)
   Genes: WP_046137266.1

13. Diaminopimelate decarboxylase, EC 4.1.1.20
   Meso-2,6-Diaminoheptanedioate + H+ => CO2 + L-Lysine  (cytosol)
   Genes: WP_046134556.1

Subsystem: Threonine and Lysine Metabolism